Pathway: Base excision repair - Thermocoleostomius sinensis
KEGG pathway tsin03410
Organism: Thermocoleostomius sinensis (Prokaryotes > Bacteria > Cyanobacteriota > Thermocoleostomius)
The steps and any description are KEGG's general ones. This genome's genes are matched to them by orthology.
Class: Genetic Information Processing > Replication and repair

Genes
  OXH18_03355: Fe-S cluster assembly protein HesB [K10773; EC 3.2.2.-, 4.2.99.18]
  OXH18_07925: endonuclease III [K10773; EC 3.2.2.-, 4.2.99.18]
  nth (OXH18_10390): endonuclease III [K10773; EC 3.2.2.-, 4.2.99.18]
  mutY (OXH18_14080): A/G-specific adenine glycosylase [K03575; EC 3.2.2.31]
  OXH18_02270: DNA-formamidopyrimidine glycosylase [K10563; EC 3.2.2.23, 4.2.99.18]
  nei (OXH18_15160): endonuclease VIII [K05522; EC 3.2.2.-, 4.2.99.18]
  OXH18_13705: DNA-3-methyladenine glycosylase [K01247; EC 3.2.2.21]
  mug (OXH18_20660): G/U mismatch-specific DNA glycosylase [K03649; EC 3.2.2.28]
  OXH18_23835: uracil-DNA glycosylase [K21929; EC 3.2.2.27]
  xth (OXH18_04890): exodeoxyribonuclease III [K01142; EC 3.1.11.2]
  recJ (OXH18_17505): single-stranded-DNA-specific exonuclease RecJ [K07462; EC 3.1.-.-]
  recJ (OXH18_05380): single-stranded-DNA-specific exonuclease RecJ [K07462; EC 3.1.-.-]
  ligA (OXH18_04810): NAD-dependent DNA ligase LigA [K01972; EC 6.5.1.2]
